Clusters of the STRING functional association network
Organism: Rosa chinensis

Mixed, incl. Response to monoamine, and Tyrosyl-DNA phosphodiesterase: A0A2P6P4F8, A0A2P6PZG8, A0A2P6Q067, A0A2P6Q901, A0A2P6RM06
Bromodomain, and Lysine-acetylated histone binding: A0A2P6PCV5, A0A2P6PLA7, A0A2P6Q3N9, A0A2P6QA62, A0A2P6QUM9
Mixed, incl. Agglutinin domain, and F-box associated domain, type 3: A0A2P6P7M0, A0A2P6P7N2, A0A2P6PBN6, A0A2P6PE54, A0A2P6PEC6, A0A2P6PFL5, A0A2P6PR48, A0A2P6PSZ9, A0A2P6PYW3, A0A2P6Q0N4, A0A2P6Q4Y1, A0A2P6Q6F4, A0A2P6QI56, A0A2P6QKP7, A0A2P6QKU4, A0A2P6QM74, A0A2P6QMJ6, A0A2P6QMM0, A0A2P6QT63, A0A2P6QVX5, A0A2P6R2J3, A0A2P6RB72, A0A2P6RBW1, A0A2P6RC71, A0A2P6RC72, A0A2P6RC86, A0A2P6RIB4, A0A2P6RMH3, A0A2P6RPU3, A0A2P6RSU9, A0A2P6S2H0, A0A2P6S3B1, A0A2P6S3B4, A0A2P6S3C0, A0A2P6S3D0, A0A2P6S3D5, A0A2P6S3D8, A0A2P6S3E3, A0A2P6S9Z6, A0A2P6SCT5, A0A2P6SKT4, A0A2P6SM11
Mixed, incl. Agglutinin domain, and F-box associated domain, type 3: A0A2P6PE54, A0A2P6PEC6, A0A2P6PFL5, A0A2P6PYW3, A0A2P6Q4Y1, A0A2P6QKP7, A0A2P6QKU4, A0A2P6QMJ6, A0A2P6QT63, A0A2P6QVX5, A0A2P6RIB4, A0A2P6RMH3, A0A2P6RSU9, A0A2P6S3B1, A0A2P6S3B4, A0A2P6S3C0, A0A2P6S3D0, A0A2P6S3D5, A0A2P6S3D8, A0A2P6S3E3, A0A2P6S9Z6, A0A2P6SCT5, A0A2P6SM11
Mixed, incl. Agglutinin domain, and Protein of unknown function DUF724: A0A2P6PE54, A0A2P6PEC6, A0A2P6PFL5, A0A2P6Q4Y1, A0A2P6QKP7, A0A2P6QKU4, A0A2P6QMJ6, A0A2P6QT63, A0A2P6QVX5, A0A2P6RMH3, A0A2P6S3B1, A0A2P6S3B4, A0A2P6S3D5, A0A2P6S3E3, A0A2P6S9Z6, A0A2P6SCT5, A0A2P6SM11
Mixed, incl. Aerolysin, and Protein of unknown function DUF724: A0A2P6PE54, A0A2P6PEC6, A0A2P6PFL5, A0A2P6QKP7, A0A2P6QMJ6, A0A2P6QT63, A0A2P6RMH3, A0A2P6S3B1, A0A2P6S9Z6, A0A2P6SCT5, A0A2P6SM11
Mixed, incl. Protein of unknown function DUF724, and Aerolysin toxin: A0A2P6PEC6, A0A2P6RMH3, A0A2P6S9Z6, A0A2P6SCT5, A0A2P6SM11
Mostly uncharacterized, incl. GMC oxidoreductase, and TIR domain: A0A2P6P7M0, A0A2P6P7N2, A0A2P6PBN6, A0A2P6PR48, A0A2P6PSZ9, A0A2P6Q0N4, A0A2P6Q6F4, A0A2P6QI56, A0A2P6QM74, A0A2P6QMM0, A0A2P6R2J3, A0A2P6RB72, A0A2P6RBW1, A0A2P6RC71, A0A2P6RC72, A0A2P6RC86, A0A2P6RPU3, A0A2P6S2H0, A0A2P6SKT4
Mixed, incl. GMC oxidoreductase, and TIR domain: A0A2P6P7N2, A0A2P6PBN6, A0A2P6PR48, A0A2P6PSZ9, A0A2P6QM74, A0A2P6QMM0, A0A2P6R2J3, A0A2P6RBW1, A0A2P6RC71, A0A2P6RC72, A0A2P6RC86, A0A2P6RPU3, A0A2P6S2H0, A0A2P6SKT4
Mixed, incl. GMC oxidoreductase, and PADRE domain: A0A2P6P7N2, A0A2P6PR48, A0A2P6PSZ9, A0A2P6R2J3, A0A2P6RC72, A0A2P6RPU3, A0A2P6S2H0
Mixed, incl. PIP2/PIPL1, and Chalcone isomerase activity: A0A2P6P7M0, A0A2P6Q0N4, A0A2P6Q6F4, A0A2P6QI56, A0A2P6RB72
Mixed, incl. Defense response to Gram-negative bacterium, and Polyketide cyclase / dehydrase and lipid transport: A0A2P6P3A1, A0A2P6PB07, A0A2P6PHR7, A0A2P6PHZ6, A0A2P6PMW0, A0A2P6PSQ4, A0A2P6Q242, A0A2P6Q262, A0A2P6Q3E3, A0A2P6Q7D4, A0A2P6QD46, A0A2P6QQI3, A0A2P6QQI8, A0A2P6QQK0, A0A2P6QRE0, A0A2P6QRZ7, A0A2P6R302, A0A2P6R435, A0A2P6R4K7, A0A2P6RF32, A0A2P6RIE0, A0A2P6RJ40, A0A2P6RJS9, A0A2P6RJV7, A0A2P6RM91, A0A2P6RMS2, A0A2P6S1J4, A0A2P6S4A4, A0A2P6S4I1, A0A2P6S4M4, A0A2P6S519, A0A2P6S6Q9
Mixed, incl. Defense response to Gram-negative bacterium, and Uroporphyrinogen-III synthase HemD: A0A2P6PB07, A0A2P6PHR7, A0A2P6PHZ6, A0A2P6Q242, A0A2P6Q262, A0A2P6Q3E3, A0A2P6QQI3, A0A2P6QQI8, A0A2P6QQK0, A0A2P6QRZ7, A0A2P6R302, A0A2P6RF32, A0A2P6RIE0, A0A2P6RJ40, A0A2P6RM91, A0A2P6RMS2, A0A2P6S4A4, A0A2P6S4I1, A0A2P6S4M4, A0A2P6S519
Mostly uncharacterized, incl. Uroporphyrinogen-III synthase HemD, and PLD-regulated protein1-like: A0A2P6PB07, A0A2P6PHR7, A0A2P6PHZ6, A0A2P6Q262, A0A2P6Q3E3, A0A2P6RIE0, A0A2P6RJ40, A0A2P6RM91, A0A2P6RMS2, A0A2P6S4A4, A0A2P6S4I1, A0A2P6S4M4, A0A2P6S519
Mixed, incl. Uroporphyrinogen-III synthase HemD, and Cold-regulated 413 protein: A0A2P6PHR7, A0A2P6PHZ6, A0A2P6Q262, A0A2P6RIE0, A0A2P6RJ40, A0A2P6RMS2
Defense response to Gram-negative bacterium: A0A2P6Q242, A0A2P6QQI8, A0A2P6QQK0, A0A2P6R302, A0A2P6RF32
Polyketide cyclase / dehydrase and lipid transport, and Methyl jasmonate esterase activity: A0A2P6PMW0, A0A2P6Q7D4, A0A2P6QD46, A0A2P6RJS9, A0A2P6RJV7
Mixed, incl. AAA domain, and C-JID domain: A0A2P6P218, A0A2P6P7W5, A0A2P6P863, A0A2P6P8G7, A0A2P6P8L5, A0A2P6PDB2, A0A2P6PKL4, A0A2P6PKM2, A0A2P6PQ62, A0A2P6PSA5, A0A2P6PTN5, A0A2P6Q2P4, A0A2P6Q640, A0A2P6Q656, A0A2P6Q994, A0A2P6QHX3, A0A2P6QMH5, A0A2P6QMH8, A0A2P6QMJ0, A0A2P6QMJ8, A0A2P6QS23, A0A2P6QS40, A0A2P6QS64, A0A2P6QX50, A0A2P6QYD0, A0A2P6QYJ2, A0A2P6RA77, A0A2P6RBU3, A0A2P6RGW8, A0A2P6S731, A0A2P6S780, A0A2P6S854, A0A2P6S8D5, A0A2P6S9A6, A0A2P6SG30
Mixed, incl. AAA domain, and C-JID domain: A0A2P6P218, A0A2P6P7W5, A0A2P6P863, A0A2P6P8G7, A0A2P6P8L5, A0A2P6PDB2, A0A2P6PKL4, A0A2P6PKM2, A0A2P6PSA5, A0A2P6Q640, A0A2P6Q656, A0A2P6Q994, A0A2P6QHX3, A0A2P6QMH5, A0A2P6QMH8, A0A2P6QMJ0, A0A2P6QMJ8, A0A2P6QS23, A0A2P6QS40, A0A2P6QS64, A0A2P6QX50, A0A2P6RA77, A0A2P6RBU3, A0A2P6S854, A0A2P6S8D5, A0A2P6S9A6
C-JID domain, and Apoplast: A0A2P6P863, A0A2P6P8G7, A0A2P6P8L5, A0A2P6PDB2, A0A2P6PKL4, A0A2P6PKM2, A0A2P6PSA5, A0A2P6Q656, A0A2P6QHX3, A0A2P6QMH5, A0A2P6QMH8, A0A2P6QMJ0, A0A2P6QMJ8, A0A2P6QS23, A0A2P6QS40, A0A2P6QS64, A0A2P6RBU3, A0A2P6S854, A0A2P6S8D5, A0A2P6S9A6
C-JID domain, and Apoplast: A0A2P6P8G7, A0A2P6P8L5, A0A2P6PKL4, A0A2P6PSA5, A0A2P6Q656, A0A2P6QMH8, A0A2P6QMJ0, A0A2P6QMJ8, A0A2P6QS23, A0A2P6QS64, A0A2P6RBU3, A0A2P6S854, A0A2P6S8D5, A0A2P6S9A6
C-JID domain, and Apoplast: A0A2P6P8L5, A0A2P6PSA5, A0A2P6QMH8, A0A2P6QS23, A0A2P6S854
C-JID domain, and Toll - interleukin 1 - resistance: A0A2P6Q656, A0A2P6QMJ0, A0A2P6QMJ8, A0A2P6QS64, A0A2P6S8D5, A0A2P6S9A6
Mixed, incl. AAA domain, and C-JID domain: A0A2P6P863, A0A2P6PDB2, A0A2P6PKM2, A0A2P6QMH5, A0A2P6QS40
Mixed, incl. BspA type Leucine rich repeat region, and Detection of hormone stimulus: A0A2P6PTN5, A0A2P6Q2P4, A0A2P6QYD0, A0A2P6RGW8, A0A2P6SG30
Mixed, incl. DNAJ protein JJJ1 homolog, plant, and Late embryogenesis abundant protein 1/2/D7: A0A2P6P1V1, A0A2P6P307, A0A2P6P334, A0A2P6P7N9, A0A2P6P7P9, A0A2P6P7R9, A0A2P6PA50, A0A2P6PA56, A0A2P6PAT6, A0A2P6PC61, A0A2P6PER1, A0A2P6PFM5, A0A2P6PLN0, A0A2P6PMB4, A0A2P6PPH7, A0A2P6PPI6, A0A2P6PPM5, A0A2P6PSN9, A0A2P6PSW7, A0A2P6PVF8, A0A2P6PVL1, A0A2P6Q468, A0A2P6Q469, A0A2P6Q4A2, A0A2P6Q551, A0A2P6Q5Q0, A0A2P6Q6Q2, A0A2P6Q7Y5, A0A2P6Q810, A0A2P6Q8X3, A0A2P6QC82, A0A2P6QEB6, A0A2P6QGD8, A0A2P6QGN2, A0A2P6QN04, A0A2P6QQ14, A0A2P6QQ33, A0A2P6QRM3, A0A2P6R457, A0A2P6R6T6, A0A2P6R6U0, A0A2P6R6V5, A0A2P6R8Z4, A0A2P6RE77, A0A2P6RMF1, A0A2P6RMH8, A0A2P6RNX0, A0A2P6RTT8, A0A2P6RUJ1, A0A2P6RUJ3, A0A2P6RVY0, A0A2P6S3E2, A0A2P6S3F6, A0A2P6S3G4, A0A2P6S3G6, A0A2P6S6S6, A0A2P6SHX3, A0A2P6SI09, A0A2P6SJQ4, A0A2P6SNX8
Mixed, incl. Late embryogenesis abundant protein 1/2/D7, and X-domain of DnaJ-containing: A0A2P6PER1, A0A2P6PLN0, A0A2P6PMB4, A0A2P6PPH7, A0A2P6PPI6, A0A2P6PPM5, A0A2P6PSN9, A0A2P6PVF8, A0A2P6Q468, A0A2P6Q469, A0A2P6Q4A2, A0A2P6Q551, A0A2P6Q6Q2, A0A2P6Q7Y5, A0A2P6Q8X3, A0A2P6QEB6, A0A2P6QGN2, A0A2P6QN04, A0A2P6QRM3, A0A2P6R457, A0A2P6R6T6, A0A2P6R6U0, A0A2P6R6V5, A0A2P6R8Z4, A0A2P6RMF1, A0A2P6RMH8, A0A2P6RNX0, A0A2P6RVY0, A0A2P6S3E2, A0A2P6S3F6, A0A2P6S3G4, A0A2P6S3G6
Mixed, incl. X-domain of DnaJ-containing, and CLU domain: A0A2P6PLN0, A0A2P6PPH7, A0A2P6PPI6, A0A2P6PPM5, A0A2P6PSN9, A0A2P6Q468, A0A2P6Q469, A0A2P6Q4A2, A0A2P6Q6Q2, A0A2P6Q7Y5, A0A2P6Q8X3, A0A2P6QEB6, A0A2P6QRM3, A0A2P6R457, A0A2P6R6T6, A0A2P6R6U0, A0A2P6R6V5, A0A2P6RNX0, A0A2P6RVY0
Mixed, incl. X-domain of DnaJ-containing, and AWPM-19-like: A0A2P6PLN0, A0A2P6PPH7, A0A2P6PPI6, A0A2P6PPM5, A0A2P6PSN9, A0A2P6Q468, A0A2P6Q469, A0A2P6Q7Y5, A0A2P6QEB6, A0A2P6QRM3, A0A2P6RNX0
Mixed, incl. AWPM-19-like, and Dehydrin: A0A2P6PLN0, A0A2P6PPM5, A0A2P6Q469, A0A2P6Q7Y5, A0A2P6QRM3, A0A2P6RNX0
Mixed, incl. CLU domain, and Pentatricopeptide repeat-containing protein DG1/EMB2279-like: A0A2P6Q6Q2, A0A2P6Q8X3, A0A2P6R6T6, A0A2P6R6U0, A0A2P6RVY0
Mixed, incl. Late embryogenesis abundant protein 1/2/D7, and Oil body-associated protein-like: A0A2P6PER1, A0A2P6PMB4, A0A2P6PVF8, A0A2P6Q551, A0A2P6QGN2, A0A2P6QN04, A0A2P6R8Z4, A0A2P6RMF1, A0A2P6RMH8, A0A2P6S3E2, A0A2P6S3F6, A0A2P6S3G4, A0A2P6S3G6
Late embryogenesis abundant protein 1/2/D7, and Domain of unknown function DUF4149: A0A2P6PER1, A0A2P6QGN2, A0A2P6RMF1, A0A2P6S3E2, A0A2P6S3F6
Oil body-associated protein-like, and Small hydrophilic plant seed protein, conserved site: A0A2P6PMB4, A0A2P6PVF8, A0A2P6Q551, A0A2P6QN04, A0A2P6R8Z4
Mixed, incl. DNAJ protein JJJ1 homolog, plant, and DTW domain-containing protein DTWD2/TAPT: A0A2P6P1V1, A0A2P6P307, A0A2P6P334, A0A2P6P7N9, A0A2P6P7P9, A0A2P6P7R9, A0A2P6PA50, A0A2P6PA56, A0A2P6PAT6, A0A2P6PC61, A0A2P6PFM5, A0A2P6PVL1, A0A2P6Q5Q0, A0A2P6Q810, A0A2P6QC82, A0A2P6QGD8, A0A2P6QQ14, A0A2P6QQ33, A0A2P6RE77, A0A2P6RTT8, A0A2P6RUJ1, A0A2P6RUJ3, A0A2P6S6S6, A0A2P6SHX3, A0A2P6SI09, A0A2P6SJQ4, A0A2P6SNX8
Mixed, incl. DNAJ protein JJJ1 homolog, plant, and DTW domain-containing protein DTWD2/TAPT: A0A2P6P1V1, A0A2P6P307, A0A2P6P334, A0A2P6P7N9, A0A2P6P7P9, A0A2P6P7R9, A0A2P6PA50, A0A2P6PA56, A0A2P6PC61, A0A2P6Q810, A0A2P6QC82, A0A2P6RE77, A0A2P6RTT8, A0A2P6RUJ1, A0A2P6RUJ3, A0A2P6SHX3, A0A2P6SI09, A0A2P6SJQ4, A0A2P6SNX8
DNAJ protein JJJ1 homolog, plant, and DTW domain-containing protein DTWD2/TAPT: A0A2P6P334, A0A2P6P7N9, A0A2P6P7P9, A0A2P6P7R9, A0A2P6PC61, A0A2P6QC82, A0A2P6RE77, A0A2P6RTT8, A0A2P6RUJ1, A0A2P6RUJ3, A0A2P6SHX3
DTW domain-containing protein DTWD2/TAPT, and DNAJ protein JJJ1 homolog, plant: A0A2P6P7P9, A0A2P6QC82, A0A2P6RE77, A0A2P6RTT8, A0A2P6RUJ3
Mixed, incl. O-acyltransferase, WSD1-like, N-terminal, and Golgin subfamily A member 5: A0A2P6P1V1, A0A2P6PA50, A0A2P6PA56, A0A2P6Q810, A0A2P6SI09, A0A2P6SJQ4, A0A2P6SNX8
Mixed, incl. Cell surface interactions at the vascular wall, and Harbinger transposase-derived nuclease domain: A0A2P6PAT6, A0A2P6PFM5, A0A2P6Q5Q0, A0A2P6QGD8, A0A2P6S6S6
